Protoheme biosynthesis in Erwinia piriflorinigrans CFBP 5888

Class: Porphyrin-containing compound metabolism. Proteins placed by automatic annotation (unreviewed entries).

Sub-pathway: protoheme from protoporphyrin-IX
Step 1 of 1: protoporphyrin ferrochelatase (EC 4.98.1.1); coproporphyrin ferrochelatase (EC 4.99.1.9). Genes: hemH (EPIR_1097, V5Z6B3)
  heme b + 2 H(+) = protoporphyrin IX + Fe(2+) [RHEA:22584]
  Fe-coproporphyrin III + 2 H(+) = coproporphyrin III + Fe(2+) [RHEA:49572]

Not placed at a step:
Other members. Genes: hemY (EPIR_0226, V5Z3U4)
